Organism: Puccinia striiformis. Proteins placed by automatic annotation (unreviewed entries).

Sub-pathway: CDP-diacylglycerol from sn-glycerol 3-phosphate
Step 3 of 3: phosphatidate cytidylyltransferase (EC 2.7.7.41). Genes: PSTT_12042 (A0A2S4UXU2), PSHT_09931 (A0A2S4VDB5)
  a 1,2-diacyl-sn-glycero-3-phosphate + CTP + H(+) = a CDP-1,2-diacyl-sn-glycerol + diphosphate [RHEA:16229]

Not placed at a step:
Other members. Genes: PSTT_11423 (A0A2S4V0D3), PSHT_04993 (A0A2S4WBM7), PSHT_04992 (A0A2S4WBP3)

Pathway: CDP-diacylglycerol biosynthesis (phospholipid metabolism) in Puccinia striiformis.
